MapMan bin: Photosynthesis > photophosphorylation > cytochrome b6/f complex > assembly > CCB cytochrome b6 maturation system (system IV) > assembly factor (CCB1)
Species: Chenopodium quinoa
Database: MapMan bin assignment (PLAZA 5.0)
Identifier: 1.1.2.9.1.1
Parent bin: Photosynthesis > photophosphorylation > cytochrome b6/f complex > assembly > CCB cytochrome b6 maturation system (system IV)

Genes assigned to this bin (2):
- LOC110702631 (protein COFACTOR ASSEMBLY OF COMPLEX C SUBUNIT B CCB1, chloroplastic-like)
- LOC110727197 (protein COFACTOR ASSEMBLY OF COMPLEX C SUBUNIT B CCB1, chloroplastic-like)
